Multi-process regulation > ppGpp (hyperphosphorylated guanylate) signalling > ppGpp hydrolase (RSH1)
Daucus carota, MapMan bin assignment (PLAZA 5.0)

Identifier: 27.13.3
Parent bin: Multi-process regulation > ppGpp (hyperphosphorylated guanylate) signalling

Genes assigned to this bin (1):
- DCAR_018318
